Biotin biosynthesis in Chryseobacterium oleae

Class: Cofactor biosynthesis. Proteins placed by automatic annotation (unreviewed entries).

Sub-pathway: 7,8-diaminononanoate from 8-amino-7-oxononanoate (SAM route)
Step 1 of 1: adenosylmethionine--8-amino-7-oxononanoate transaminase (EC 2.6.1.62). Genes: bioA (SAMN05421594_2210, A0A1I4Y979)
  (8S)-8-amino-7-oxononanoate + S-adenosyl-L-methionine = S-adenosyl-4-methylsulfanyl-2-oxobutanoate + (7R,8S)-7,8-diammoniononanoate [RHEA:16861]

Sub-pathway: biotin from 7,8-diaminononanoate
Step 1 of 2: dethiobiotin synthase (EC 6.3.3.3). Genes: bioD (SAMN05421594_2212, A0A1I4Y7W5)
  (7R,8S)-7,8-diammoniononanoate + CO2 + ATP = (4R,5S)-dethiobiotin + ADP + phosphate + 3 H(+) [RHEA:15805]
  (7R,8S)-8-amino-7-(carboxyamino)nonanoate + ATP = (4R,5S)-dethiobiotin + ADP + phosphate + H(+) [RHEA:63684]
Step 2 of 2: biotin synthase (EC 2.8.1.6). Genes: bioB (SAMN05421594_2211, A0A1I4Y914)
  (4R,5S)-dethiobiotin + (sulfur carrier)-SH + 2 reduced [2Fe-2S]-[ferredoxin] + 2 S-adenosyl-L-methionine = (sulfur carrier)-H + biotin + 2 5'-deoxyadenosine + 2 L-methionine + 2 oxidized [2Fe-2S]-[ferredoxin] [RHEA:22060]
